Oxidative phosphorylation in Panicum hallii var. hallii

Class: Energy metabolism. Proteins placed by automatic annotation (unreviewed entries).

Member: cytochrome-c oxidase (EC 7.1.1.9). Genes: GQ55_9G264100 (A0A2T7C763), GQ55_9G266800 (A0A2T7C774)
  4 Fe(II)-[cytochrome c] + O2 + 8 H(+)(in) = 4 Fe(III)-[cytochrome c] + 2 H2O + 4 H(+)(out) [RHEA:11436]
